Receptor: EFNA3
Organism: Ovis aries

Ligands in cell-cell communication lists:
EPHA1: listed by ConnectomeDB2025; inferred from the human pair; PMID 22568954
EPHA10: listed by ConnectomeDB2025; inferred from the human pair; PMID 15777695
EPHA2: listed by ConnectomeDB2025; inferred from the human pair; PMID 15777695, 22568954
EPHA3: listed by ConnectomeDB2025; inferred from the human pair; PMID 22568954
EPHA4: listed by ConnectomeDB2025; inferred from the human pair; PMID 22568954
EPHA5: listed by ConnectomeDB2025; inferred from the human pair; PMID 22568954
EPHA6: listed by ConnectomeDB2025; inferred from the human pair; PMID 22568954
EPHA7: listed by ConnectomeDB2025; inferred from the human pair; PMID 22568954
EPHA8: listed by ConnectomeDB2025; inferred from the human pair; PMID 22568954
EPHB2: listed by ConnectomeDB2025; inferred from the human pair; PMID 22568954